Fatty acid biosynthesis in Mycobacterium stomatepiae

Class: Lipid metabolism. Proteins placed by automatic annotation (unreviewed entries).

Member: mycobacterial beta-ketoacyl-[acyl carrier protein] synthase III (EC 2.3.1.301). Genes: fabH (MSTO_31080, A0A7I7Q9D3)
  dodecanoyl-CoA + malonyl-[ACP] + H(+) = 3-oxotetradecanoyl-[ACP] + CO2 + CoA [RHEA:43640]
Other members. Genes: acpM (MSTO_01130, A0A7I7Q0T7), pks11 (MSTO_10250, A0A7I7Q344), pks10_1 (MSTO_10300, A0A7I7Q384), pks10_2 (MSTO_52060, A0A7I7QFL1)
